Roseitalea-porphyridii (paromita98/RECONSTRUCTION-OF-GENOME-SCALE-METABOLIC-MODEL): 6-gingerol analog biosynthesis (engineered)
Organism: Roseitalea porphyridii
44 reactions and 3 genes.

1. Butanoate:CoA ligase (AMP-forming), EC 6.2.1.3
   ATP + CoA + Butyrate => PPi + H+ + AMP + Butyryl-CoA  (cytosol)

2. Palmitate:CoA ligase (AMP-forming), EC 6.2.1.3
   ATP + CoA + Palmitate => PPi + H+ + AMP + Palmitoyl-CoA  (cytosol)

3. acyl-CoA oxidase (hexadecanoyl-CoA), peroxisomal, EC 1.3.3.6
   O2 + Palmitoyl-CoA => H2O2 + (2E)-Hexadecenoyl-CoA  (cytosol)
   Genes: NZ_CP036532_1_2388507_2387344

4. 4-Coumarate:CoA ligase (AMP-forming), EC 6.2.1.12
   ATP + CoA + 4-Coumarate => PPi + H+ + AMP + 4-Coumaroyl-CoA  (cytosol)

5. Caffeate:CoA ligase (AMP-forming), EC 6.2.1.12
   ATP + CoA + Caffeate => PPi + H+ + AMP + Caffeoyl-CoA  (cytosol)

6. Ferulate:CoA ligase (AMP-forming), EC 6.2.1.34
   ATP + CoA + Ferulate => PPi + H+ + AMP + Feruloyl-CoA  (cytosol)
   Genes: NZ_CP036532_1_441983_443503 or NZ_CP036532_1_918127_916604

7. Sinapate:CoA ligase (AMP-forming), EC 6.2.1.12
   ATP + CoA + Sinapate => PPi + H+ + AMP + Sinapoyl-CoA  (cytosol)

8. trans-Cinnamate:CoA ligase (AMP-forming), EC 6.2.1.12
   ATP + CoA + (E)-Cinnamate => PPi + H+ + AMP + Cinnamoyl-CoA  (cytosol)

9. 4-coumarate:CoA ligase (AMP-forming), EC 6.2.1.12
   ATP + CoA + 5-Hydroxyferulate => PPi + AMP + 5-Hydroxyferuloyl-CoA  (cytosol)

10. FACOAL140(ISO), EC 6.2.1.3
   ATP + CoA + fa1 => PPi + AMP + fa1coa  (cytosol)

11. FACOAL150(anteiso), EC 6.2.1.3
   ATP + CoA + fa4 => PPi + AMP + fa4coa  (cytosol)

12. FACOAL150(ISO), EC 6.2.1.3
   ATP + CoA + fa3 => PPi + AMP + fa3coa  (cytosol)

13. FACOAL160(ISO), EC 6.2.1.3
   ATP + CoA + fa6 => PPi + AMP + fa6coa  (cytosol)

14. FACOAL170(anteiso), EC 6.2.1.3
   ATP + CoA + fa12 => PPi + AMP + fa12coa  (cytosol)

15. FACOAL170(ISO), EC 6.2.1.3
   ATP + CoA + fa11 => PPi + AMP + fa11coa  (cytosol)

16. acyl-coenzyme A ligase, EC 6.2.1.3
   ATP + CoA + Myristic acid => PPi + H+ + AMP + Myristoyl-CoA  (cytosol)

17. acyl-CoA oxidase, EC 1.3.3.6
   O2 + Myristoyl-CoA => H2O2 + (2E)-Tetradecenoyl-CoA  (cytosol)
   Genes: NZ_CP036532_1_2388507_2387344

18. fatty-acid-CoA ligase (decanoate transport via vectoral Co-A coupling), EC 6.2.1.3
   ATP [cytosol] + CoA [cytosol] + H+ [extracellular space] + Decanoate [extracellular space] => PPi [cytosol] + 2 H+ [cytosol] + AMP [cytosol] + Decanoyl-CoA [cytosol]

19. acyl-CoA oxidase (decanoyl-CoA), peroxisomal, EC 1.3.3.6
   O2 + Decanoyl-CoA => H2O2 + (2E)-Decenoyl-CoA  (cytosol)
   Genes: NZ_CP036532_1_2388507_2387344

20. fatty-acid-CoA ligase (dodecanoate transport via vectoral Co-A coupling), EC 6.2.1.3
   ATP [cytosol] + CoA [cytosol] + H+ [extracellular space] + ddca [extracellular space] => PPi [cytosol] + 2 H+ [cytosol] + AMP [cytosol] + Lauroyl-CoA [cytosol]

21. acyl-CoA oxidase (dodecanoyl-CoA), peroxisomal, EC 1.3.3.6
   O2 + Lauroyl-CoA => H2O2 + (2E)-Dodecenoyl-CoA  (cytosol)
   Genes: NZ_CP036532_1_2388507_2387344

22. fatty-acid-CoA ligase (tetradecanoate transport via vectoral Co-A coupling), EC 6.2.1.3
   ATP [cytosol] + CoA [cytosol] + H+ [extracellular space] + Myristic acid [extracellular space] => PPi [cytosol] + 2 H+ [cytosol] + AMP [cytosol] + Myristoyl-CoA [cytosol]

23. fatty-acid-CoA ligase (tetradecenoate transport via vectoral Co-A coupling), EC 6.2.1.3
   ATP [cytosol] + CoA [cytosol] + H+ [extracellular space] + tetradecenoate [extracellular space] => PPi [cytosol] + H+ [cytosol] + AMP [cytosol] + Tetradecenoyl-CoA [cytosol]

24. fatty-acid-CoA ligase (hexadecanoate transport via vectoral Co-A coupling), EC 6.2.1.3
   ATP [cytosol] + CoA [cytosol] + H+ [extracellular space] + Palmitate [extracellular space] => PPi [cytosol] + 2 H+ [cytosol] + AMP [cytosol] + Palmitoyl-CoA [cytosol]

25. fatty-acid-CoA ligase (hexadecenoate transport via vectoral Co-A coupling), EC 6.2.1.3
   ATP [cytosol] + CoA [cytosol] + H+ [extracellular space] + hexadecenoate [extracellular space] => PPi [cytosol] + H+ [cytosol] + AMP [cytosol] + Hexadecenoyl-CoA [cytosol]

26. fatty-acid-CoA ligase (octadecanoate transport via vectoral Co-A coupling), EC 6.2.1.3
   ATP [cytosol] + CoA [cytosol] + H+ [extracellular space] + ocdca [extracellular space] => PPi [cytosol] + 2 H+ [cytosol] + AMP [cytosol] + strcoa [cytosol]

27. acyl-CoA oxidase (octadecanoyl-CoA), peroxisomal, EC 1.3.3.6
   H+ + O2 + strcoa => H2O2 + (2E)-Octadecenoyl-CoA  (cytosol)
   Genes: NZ_CP036532_1_2388507_2387344

28. fatty-acid-CoA ligase (octadecenoate transport via vectoral Co-A coupling), EC 6.2.1.3
   ATP [cytosol] + CoA [cytosol] + H+ [extracellular space] + octadecenoate [extracellular space] => PPi [cytosol] + H+ [cytosol] + AMP [cytosol] + Octadecenoyl-CoA [cytosol]

29. fatty-acid-CoA ligase (hexanoate transport via vectoral Co-A coupling), EC 6.2.1.3
   ATP [cytosol] + CoA [cytosol] + H+ [extracellular space] + Hexanoate [extracellular space] => PPi [cytosol] + 2 H+ [cytosol] + AMP [cytosol] + Hexanoyl-CoA [cytosol]

30. fatty-acid-CoA ligase (octanoate transport via vectoral Co-A coupling), EC 6.2.1.3
   ATP [cytosol] + CoA [cytosol] + H+ [extracellular space] + octanoate [extracellular space] => PPi [cytosol] + 2 H+ [cytosol] + AMP [cytosol] + Octanoyl-CoA [cytosol]

31. octanoyl-CoA ligase, EC 6.2.1.3
   ATP + CoA + octanoate => PPi + H+ + AMP + Octanoyl-CoA  (cytosol)

32. fatty-acid--CoA ligase (octadecynoate), EC 6.2.1.3
   ATP + CoA + octadecynoate => PPi + AMP + Octadecynoyl-CoA  (cytosol)

33. acyl-coenzyme A ligase, EC 6.2.1.3
   ATP + CoA + ocdca => PPi + H+ + AMP + strcoa  (cytosol)

34. acyl-coenzyme A ligase, EC 6.2.1.3
   ATP + CoA + ddca => PPi + H+ + AMP + Lauroyl-CoA  (cytosol)

35. fatty-acid--CoA ligase (decanoate), peroxisomal, EC 6.2.1.3
   ATP + CoA + Decanoate => PPi + H+ + AMP + Decanoyl-CoA  (cytosol)

36. fatty-acid--CoA ligase (Iso-C16:1), EC 6.2.1.3
   ATP + CoA + Fatty acid (Iso-C16:1) <=> PPi + H+ + AMP + Iso-C16:1 CoA  (cytosol)

37. fatty-acid--CoA ligase (anteiso-C17:1), EC 6.2.1.3
   ATP + CoA + Fatty acid (Anteiso-C17:1) <=> PPi + H+ + AMP + Anteiso-C17:1 CoA  (cytosol)

38. fatty-acid--CoA ligase (Iso-C17:1), EC 6.2.1.3
   ATP + CoA + Fatty acid (Iso-C17:1) <=> PPi + H+ + AMP + Iso-C17:1 CoA  (cytosol)

39. fatty-acid--CoA ligase (Iso-C14:0), EC 6.2.1.3
   ATP + CoA + fa1 => PPi + AMP + Iso-C14:0 CoA  (cytosol)

40. fatty-acid--CoA ligase (anteiso-C15:0), EC 6.2.1.3
   ATP + CoA + fa4 => PPi + AMP + Anteiso-C15:0 CoA  (cytosol)

41. fatty-acid--CoA ligase (Iso-C15:0), EC 6.2.1.3
   ATP + CoA + fa3 => PPi + AMP + Iso-C15:0 CoA  (cytosol)

42. fatty-acid--CoA ligase (Iso-C16:0), EC 6.2.1.3
   ATP + CoA + fa6 => PPi + AMP + Iso-C16:0 CoA  (cytosol)

43. fatty-acid--CoA ligase (Iso-C17:0), EC 6.2.1.3
   ATP + CoA + fa11 => PPi + AMP + Iso-C17:0 CoA  (cytosol)

44. acyl coa transferase (c18:1(c9)), EC 6.2.1.3
   ATP + CoA + Oleate => PPi + H+ + AMP + cis-octadec-9-enoyl-coa  (cytosol)

Genes: NZ_CP036532_1_441983_443503, NZ_CP036532_1_918127_916604, NZ_CP036532_1_2388507_2387344